Organism: Haloterrigena turkmenica DSM 5511, genome GCF_000025325.1 (Euryarchaeota); 4 of 9 orthologous groups of one pathway present.

- SecY, Preprotein translocase subunit SecY (COG0201): HTUR_RS11055 (WP_012943406.1, 500 aa)
- Srp, Signal recognition particle GTPase Srp/Ffh (COG0541): HTUR_RS01270 (WP_012941487.1, 463 aa)
- FtsY, Signal recognition particle GTPase FtsY (COG0552): HTUR_RS01165 (WP_012941466.1, 529 aa)
- Oxa1, Archaeal membrane insertase Oxa1/YidC (COG1422): HTUR_RS11120 (WP_012943419.1, 319 aa)
Not found in this genome: SecA (COG0653), SecB (COG1952), SecE (COG0690), SecG (COG1314), YidC (COG0706)

Pathway or system: Sec pathway.
